Organism: Geobacillus stearothermophilus. Proteins placed by automatic annotation (unreviewed entries).

Sub-pathway: heme O from protoheme
Step 1 of 1: heme o synthase (EC 2.5.1.141). Genes: ctaB (P94347)
  heme b + (2E,6E)-farnesyl diphosphate + H2O = Fe(II)-heme o + diphosphate [RHEA:28070]

Pathway: heme O biosynthesis (porphyrin-containing compound metabolism) in Geobacillus stearothermophilus.
